Nitrogen metabolism in Claviceps purpurea 20.1

Class: Energy metabolism. Proteins placed by automatic annotation (unreviewed entries).

Member: glutamate synthase (NADH) (EC 1.4.1.14). Genes: CPUR_06405 (M1W9N3)
  2 L-glutamate + NAD(+) = L-glutamine + 2-oxoglutarate + NADH + H(+) [RHEA:13753]
